3',5'-cyclic AMP degradation in Gorilla gorilla gorilla

Class: Purine metabolism. Proteins placed by automatic annotation (unreviewed entries).

Sub-pathway: AMP from 3',5'-cyclic AMP
Step 1 of 1: 3',5'-cyclic-AMP phosphodiesterase (EC 3.1.4.53). Genes: PDE8B (G3QRF9), PDE4B (G3QV66), PDE4D (G3QVP9), PDE4C (G3R597), PDE4A (G3S7Q6)
  3',5'-cyclic AMP + H2O = AMP + H(+) [RHEA:25277]

Not placed at a step:
Other members. Genes: PDE8A (G3RF19), PDE8B (A0A2I2ZRP0)
